Pathway: Alanine, aspartate and glutamate metabolism - Mycolicibacterium vaccae
KEGG pathway mvq00250
Organism: Mycolicibacterium vaccae (Prokaryotes > Bacteria > Actinomycetota > Mycolicibacterium)
Derived from the reference map by orthology, which does not show that the pathway is active here.
Class: Metabolism > Amino acid metabolism

GABA (gamma-Aminobutyrate) shunt (module M00027, complete in this genome)
1. L-Glutamate => 4-Aminobutanoate. L-Glutamate <=> 4-Aminobutanoate + CO2 (R00261, EC 4.1.1.15). Catalysed by glutamate decarboxylase: MYVA_1236.
2. 4-Aminobutanoate <=> Succinate semialdehyde. 4-Aminobutanoate + 2-Oxoglutarate <=> Succinate semialdehyde + L-Glutamate (R01648, EC 2.6.1.19). Catalysed by 4-aminobutyrate aminotransferase / (S)-3-amino-2-methylpropionate transaminase / 5-aminovalerate transaminase: MYVA_2485, gabT (MYVA_1692).
3. Succinate semialdehyde => Succinate. Succinate semialdehyde + NAD+ + H2O <=> Succinate + NADH + H+ (R00713, EC 1.2.1.16). Catalysed by succinate-semialdehyde dehydrogenase / glutarate-semialdehyde dehydrogenase: gabD (MYVA_1605), MYVA_1679, MYVA_4202, gabD1 (MYVA_5913), MYVA_4711. Alternatively: Succinate semialdehyde + NADP+ + H2O <=> Succinate + NADPH + H+ (R00714, EC 1.2.1.16, 1.2.1.79). Catalysed by succinate-semialdehyde dehydrogenase / glutarate-semialdehyde dehydrogenase: gabD, MYVA_1679, MYVA_4202, gabD1, MYVA_4711.

Further reactions
  L-Glutamate <=> Ammonia + 2-Oxoglutarate. L-Glutamate + NAD+ + H2O <=> 2-Oxoglutarate + Ammonia + NADH + H+ (R00243, EC 1.4.1.2). Catalysed by glutamate dehydrogenase: MYVA_3866, gdh (MYVA_5396).
  L-Glutamate <=> Ammonia + 2-Oxoglutarate. L-Glutamate + NADP+ + H2O <=> 2-Oxoglutarate + Ammonia + NADPH + H+ (R00248, EC 1.4.1.13, 1.4.1.4). Catalysed by glutamate dehydrogenase (NADP+): MYVA_4625; glutamate synthase (NADPH) large chain: MYVA_2715, MYVA_5623; glutamate synthase (NADPH) small chain: MYVA_2716, gltD (MYVA_5622).
  L-Glutamine + 2-Oxoglutarate => L-Glutamate. 2 L-Glutamate + NADP+ <=> L-Glutamine + 2-Oxoglutarate + NADPH + H+ (R00114, EC 1.4.1.13). Catalysed by glutamate synthase (NADPH) large chain: MYVA_2715, MYVA_5623; glutamate synthase (NADPH) small chain: MYVA_2716, gltD.
  L-Glutamate => L-Glutamine. ATP + L-Glutamate + Ammonia <=> ADP + Orthophosphate + L-Glutamine (R00253, EC 6.3.1.2). Catalysed by glutamine synthetase: MYVA_0042, ipuC (MYVA_1365), MYVA_1685, MYVA_2193, glnA (MYVA_3533), MYVA_3544, MYVA_3827, glnT (MYVA_5389), glnA2 (MYVA_4540).
  L-Glutamine => Ammonia + L-Glutamate. L-Glutamine + H2O <=> L-Glutamate + Ammonia (R00256, EC 3.5.1.2, 6.3.5.5). Catalysed by glutaminase: glsA (MYVA_3447); carbamoyl-phosphate synthase large subunit: carB (MYVA_2566); carbamoyl-phosphate synthase small subunit: carA (MYVA_2565); phosphoribosylformylglycinamidine synthase subunit PurQ / glutaminase: MYVA_5014.
  L-Glutamine => Carbamoyl phosphate. 2 ATP + L-Glutamine + HCO3- + H2O <=> 2 ADP + Orthophosphate + L-Glutamate + Carbamoyl phosphate (R00575, EC 6.3.5.5). Catalysed by carbamoyl-phosphate synthase large subunit: carB; carbamoyl-phosphate synthase small subunit: carA.
  L-Glutamine => D-Glucosamine 6-phosphate. L-Glutamine + D-Fructose 6-phosphate <=> L-Glutamate + D-Glucosamine 6-phosphate (R00768, EC 2.6.1.16). Catalysed by glutamine---fructose-6-phosphate transaminase (isomerizing): glmS1 (MYVA_1232), glmS2 (MYVA_5158).
  L-Glutamine => 5-Phosphoribosylamine. 5-Phosphoribosylamine + Diphosphate + L-Glutamate <=> L-Glutamine + 5-Phospho-alpha-D-ribose 1-diphosphate + H2O (R01072, EC 2.4.2.14). Catalysed by amidophosphoribosyltransferase: purF (MYVA_5005).
  (S)-1-Pyrroline-5-carboxylate <=> L-Glutamate. (S)-1-Pyrroline-5-carboxylate + NAD+ + 2 H2O <=> L-Glutamate + NADH + H+ (R00707, EC 1.2.1.88). Catalysed by 1-pyrroline-5-carboxylate dehydrogenase: pruA (MYVA_4302).
  (S)-1-Pyrroline-5-carboxylate <=> L-Glutamate. (S)-1-Pyrroline-5-carboxylate + NADP+ + 2 H2O <=> L-Glutamate + NADPH + H+ (R00708, EC 1.2.1.88). Catalysed by 1-pyrroline-5-carboxylate dehydrogenase: pruA.
  L-Alanine <=> Pyruvate. L-Alanine + 2-Oxoglutarate <=> Pyruvate + L-Glutamate (R00258, EC 2.6.1.2). Catalysed by alanine-synthesizing transaminase: MYVA_0464.
  Pyruvate => L-Alanine. L-Alanine + NAD+ + H2O <=> Pyruvate + Ammonia + NADH + H+ (R00396, EC 1.4.1.1). Catalysed by alanine dehydrogenase: MYVA_2247.
  L-Aspartate => Oxaloacetate. L-Aspartate + H2O + Oxygen <=> Oxaloacetate + Ammonia + Hydrogen peroxide (R00357, EC 1.4.3.16). Catalysed by L-aspartate oxidase: MYVA_2691.
  L-Asparagine => L-Aspartate. L-Asparagine + H2O <=> L-Aspartate + Ammonia (R00485, EC 3.5.1.1). Catalysed by L-asparaginase: MYVA_2668.
  L-Aspartate <=> L-Asparagine. ATP + L-Aspartate + L-Glutamine + H2O <=> AMP + Diphosphate + L-Asparagine + L-Glutamate (R00578, EC 6.3.5.4). Catalysed by asparagine synthase (glutamine-hydrolysing): asnB2 (MYVA_3511), asnB1 (MYVA_2192).
  L-Aspartate => N6-(1,2-Dicarboxyethyl)-AMP. GTP + IMP + L-Aspartate <=> GDP + Orthophosphate + N6-(1,2-Dicarboxyethyl)-AMP (R01135, EC 6.3.4.4). Catalysed by adenylosuccinate synthase: MYVA_0513.
  N6-(1,2-Dicarboxyethyl)-AMP => Fumarate. N6-(1,2-Dicarboxyethyl)-AMP <=> Fumarate + AMP (R01083, EC 4.3.2.2). Catalysed by adenylosuccinate lyase: purB (MYVA_5027).
  L-Aspartate => N-Carbamoyl-L-aspartate. Carbamoyl phosphate + L-Aspartate <=> Orthophosphate + N-Carbamoyl-L-aspartate (R01397, EC 2.1.3.2). Catalysed by aspartate carbamoyltransferase catalytic subunit: pyrB (MYVA_2562).
  L-Aspartate => N-(L-Arginino)succinate. ATP + L-Citrulline + L-Aspartate <=> AMP + Diphosphate + N-(L-Arginino)succinate (R01954, EC 6.3.4.5). Catalysed by argininosuccinate synthase: MYVA_2796.
  N-(L-Arginino)succinate => Fumarate. N-(L-Arginino)succinate <=> Fumarate + L-Arginine (R01086, EC 4.3.2.1). Catalysed by argininosuccinate lyase: MYVA_2797.

Modules complete in this genome
  GABA (gamma-Aminobutyrate) shunt (M00027)
